Organism: Drosophila melanogaster

Inferred computationally, by protein orthology, from the curated human pathway; names of forms and residue numbers follow that pathway's proteins.

Steps, following the curated links (steps without a link are placed after those that make their inputs):

Reaction 1: EHD proteins interact with Rabenosyn-5
Reaction: Rbsn-5 + Past1 → C-terminal EH domain containing proteins:Rabenosyn-5
Takes place in: endosome membrane
Where:
  C-terminal EH domain containing proteins:Rabenosyn-5 = complex of Rbsn-5, Past1
References, PMID: 15020713, 9303539, 16155252, 17233914
Followed by: step 2

Reaction 2: Rabenosyn-5 connects Rab5 to VPS-45
Reaction: RAB5A + Rbsn-5 + VPS45 → Rabenosyn-5:VPS-45
Takes place in: endosome membrane
Where:
  Rabenosyn-5:VPS-45 = complex of RAB5A, Rbsn-5, VPS45
References, PMID: 10559924, 11062261, 10811830

Reaction 3: HP1 alpha binds Histone H3K9(me)3
Reaction: Homologues of CBX5 + Histone H3 methylated at lysine-9 → HP1alpha:Histone H3 methylated at K9
Takes place in: nucleoplasm
Where:
  Homologues of CBX5 = any of Su(var)205(1-191), rhi, Chro, HP1c, HP1e, CC4 (CG8289), HP1b
  Histone H3 methylated at lysine-9 = any of His3:CG33845(2-136) {N6-methyl-L-lysine at 10}, Homologues of MeK-H3F3A
  Homologues of MeK-H3F3A = any of His3.3A {N6-methyl-L-lysine at 10}, His3.3B {N6-methyl-L-lysine at 10}
  HP1alpha:Histone H3 methylated at K9 = complex of Homologues of CBX5, Histone H3 methylated at lysine-9
References, PMID: 11242053, 17224041

Reaction 4: ZFPM proteins bind GATA proteins
Reaction: GATA proteins + ZFPM1, ZFPM2 → ZFPM proteins:GATA proteins
Takes place in: nucleoplasm
Where:
  GATA proteins = any of grn(1-413), Homologues of GATA2, Homologues of GATA3, pnr(1-442)
  Homologues of GATA2 = any of srp(1-480), grn(1-480), GATAe(1-480), GATAd(1-480)
  Homologues of GATA3 = any of srp(1-443), grn(1-443), GATAe(1-443), GATAd(1-443)
  ZFPM1, ZFPM2 = any of ZFPM1 (ush), ZFPM2 (ush)
  ZFPM proteins:GATA proteins = complex of GATA proteins, ZFPM1, ZFPM2
References, PMID: 9927674, 12700765, 9230307, 15659346

Reaction 5: SH2B proteins bind JAK2
Reaction: Lnk + p-Y813-JAK2 (hop) → SH2B family:p-Y813-JAK2
Takes place in: cytosol
Where:
  p-Y813-JAK2 (hop): with O4'-phospho-L-tyrosine at 813
  SH2B family:p-Y813-JAK2 = complex of Lnk, p-Y813-JAK2 (hop)
References, PMID: 18618018, 9831170, 15121872, 19293402, 16914724

Reaction 6: DOCKs bind to RhoGEFs
Reaction: RAC1, CDC42 + DOCK-GEFs → DOCK-GEFs:RAC1, CDC42
Takes place in: cytosol
Where:
  RAC1, CDC42 = any of Rac1, CDC42
  DOCK-GEFs = any of mbc(1-1865), Ziz(1-2069), Zir(1-2047), spg
  DOCK-GEFs:RAC1, CDC42 = complex of RAC1, CDC42, DOCK-GEFs
References, PMID: 15247287, 12134158, 16025104, 17196961, 17027967, 14638695, 17765544, 12432077, 15710388

Reaction 7: Adenylate Kinase 3 is a GTP-AMP phosphotransferase
Reaction: GTP + AMP → ADP + GDP
Takes place in: mitochondrial matrix
Catalyst: AK3, nucleoside triphosphate adenylate kinase activity (EC 2.7.4.10)
References, PMID: 218813

Reaction 8: JMJD1C demethylates H3K9 mono- and di-methylation
Reaction: Histone H3 mono or di-methylated at K9 → Histone H3 mono- or unmethylated at K9
Takes place in: nucleoplasm
Catalyst: JMJD1C (Kdm3), histone H3K9 demethylase activity (EC 1.14.11.66, 1.14.11.65)
Where:
  Histone H3 mono or di-methylated at K9 = any of Histone H3 dimethylated at lysine-9, Histone H3 methylated at lysine-9
  Histone H3 dimethylated at lysine-9 = any of His3:CG33845(2-136) {N6,N6-dimethyl-L-lysine at 10}, Homologues of Me2K-10-H3F3A
  Homologues of Me2K-10-H3F3A = any of His3.3A {N6,N6-dimethyl-L-lysine at 10}, His3.3B {N6,N6-dimethyl-L-lysine at 10}
  Histone H3 mono- or unmethylated at K9 = any of Histone H3 methylated at lysine-9, Histone H3
  Histone H3 = any of His3:CG33845(1-136), Homologues of H3F3A
  Homologues of H3F3A = any of His3.3A, His3.3B
References, PMID: 20530532, 20526338

Reaction 9: REST recruits the BHC complex
Reaction: BHC complex + REST:REST DNA binding sites → BHC complex:REST:REST DNA binding sites
Takes place in: nucleoplasm
Where:
  BHC complex = complex of Hmg-2, Ghost homologue of PHF21A, HDAC1:HDAC2, KDM1A (Su(var)3-3), CoRest
  HDAC1:HDAC2 = complex of HDAC1(1-482), HDAC1(1-488)
  REST:REST DNA binding sites = complex of REST DNA binding sites, CoRest
  BHC complex:REST:REST DNA binding sites = complex of BHC complex, REST:REST DNA binding sites
References, PMID: 16079794, 12032298, 16150588

Reaction 10: Dual-specific AKAPs bind type I and II PKA regulatory subunits
Reaction: Dual-specific AKAPs + PKA tetramer → Dual-specific AKAPs:PKA tetramer
Takes place in: cytosol
Where:
  Dual-specific AKAPs = any of spoon, pkaap
  PKA tetramer = complex of 2 PKA regulatory subunit, 2 PRKACA,PRKACB,PRKACG
  PKA regulatory subunit = any of PRKAR1A (Pka-R1), PRKAR1B (Pka-R1), PRKAR2A (Pka-R2), PRKAR2B (Pka-R2)
  PRKACA,PRKACB,PRKACG = any of PRKACA (Pka-C1), Homologues of PRKACB
  Homologues of PRKACB = any of PRKACA (Pka-C1), PRKACB (Pka-C2), PRKACB (CG12069)
  Dual-specific AKAPs:PKA tetramer = complex of Dual-specific AKAPs, PKA tetramer
References, PMID: 9065479, 15488188, 9326583, 11788480

Reaction 11: Mitofusins trans-interact linking mitochondria prior to fusion
Reaction: 2 Mitofusins → Mitofusin complex
Takes place in: mitochondrial outer membrane
Where:
  Mitofusins = any of Homologues of MFN2, MFN1 (Marf)
  Homologues of MFN2 = any of MFN2 (fzo), MFN2 (Marf)
  Mitofusin complex = complex of 2 Mitofusins
References, PMID: 15297672, 8204911, 15899901, 12527753, 17331506, 19052620, 11950885

Reaction 12: NFE2 binds the beta globin locus control region
Reaction: NF-E2 + Promotor region of beta-globin → NF-E2:Promoter region of beta-globin
Takes place in: nucleoplasm
Where:
  NF-E2 = complex of maf-S(1-164), cnc(1-373)
  NF-E2:Promoter region of beta-globin = complex of NF-E2, Promotor region of beta-globin
References, PMID: 8816476

Genes (sub-pathways included) (58): Ak3, CG12069, CG8289, Cdc42, Chro, CoRest, GATAd, GATAe, HDAC1, HP1b, HP1c, HP1e, His3, His3.3A, His3.3B, Hmg-2, Kdm3, Khc, Klc, Klp10A, Klp3A, Klp59C, Klp59D, Klp61F, Klp64D, Klp68D, Lnk, Marf, Past1, Pka-C1, Pka-C2, Pka-R1, Pka-R2, Rab5, Rac1, Rbsn-5, Su(var)205, Su(var)3-3, Vps45, Zir, Ziz, cmet, cnc, fzo, grn, hop, maf-S, mbc, pav, pkaap, pnr, rhi, spg, spoon, srp, sub, tum, ush

These steps make up the pathway: Factors involved in megakaryocyte development and platelet production
Reactome R-DME-983231

Parent pathway: Hemostasis
Sub-pathways:
- Kinesins

References, PMID: 12871295, 10613901, 16322778, 16118320, 17934486, 14702636, 15665109, 16856888, 17635743, 15354260